MapMan bin: Protein modification > lipidation > glycophosphatidylinositol (GPI) anchor addition > GPI pre-assembly
Species: Glycine max
Database: MapMan bin assignment (MapMan store resource 533)
Identifier: 18.3.4.1
Parent bin: Protein modification > lipidation > glycophosphatidylinositol (GPI) anchor addition
Child terms with annotated genes: Protein modification > lipidation > glycophosphatidylinositol (GPI) anchor addition > GPI pre-assembly > GPI N-acetylglucosamine transferase complex (10); Protein modification > lipidation > glycophosphatidylinositol (GPI) anchor addition > GPI pre-assembly > N-acetylglucosaminyl-phosphatidylinositol de-N-acetylase (PIG-L) (2); Protein modification > lipidation > glycophosphatidylinositol (GPI) anchor addition > GPI pre-assembly > mannosyltransferase-I complex (3); Protein modification > lipidation > glycophosphatidylinositol (GPI) anchor addition > GPI pre-assembly > mannosyltransferase-II (PIG-V) (2); Protein modification > lipidation > glycophosphatidylinositol (GPI) anchor addition > GPI pre-assembly > mannosyltransferase-III (PIG-B) (2); Protein modification > lipidation > glycophosphatidylinositol (GPI) anchor addition > GPI pre-assembly > phosphoethanolamine transferase-I (PIG-N) (1); Protein modification > lipidation > glycophosphatidylinositol (GPI) anchor addition > GPI pre-assembly > phosphoethanolamine transferase-II (PIG-F) (2); Protein modification > lipidation > glycophosphatidylinositol (GPI) anchor addition > GPI pre-assembly > phosphodiesterase (PIG-O) (2)

Protein modification > lipidation > glycophosphatidylinositol (GPI) anchor addition > GPI pre-assembly > GPI N-acetylglucosamine transferase complex (10):
LOC100775466 LOC100793957 LOC100793897 LOC100527050 LOC100795421 LOC100796055 LOC100796558 LOC100797416 LOC100805383 LOC100802825

Protein modification > lipidation > glycophosphatidylinositol (GPI) anchor addition > GPI pre-assembly > N-acetylglucosaminyl-phosphatidylinositol de-N-acetylase (PIG-L) (2):
LOC100802133 LOC100527883

Protein modification > lipidation > glycophosphatidylinositol (GPI) anchor addition > GPI pre-assembly > mannosyltransferase-I complex (3):
LOC100527590, LOC100786062, LOC100792914

Protein modification > lipidation > glycophosphatidylinositol (GPI) anchor addition > GPI pre-assembly > mannosyltransferase-II (PIG-V) (2):
- glyma.20g020000
- LOC100787801 (GPI mannosyltransferase 2)

Protein modification > lipidation > glycophosphatidylinositol (GPI) anchor addition > GPI pre-assembly > mannosyltransferase-III (PIG-B) (2):
glyma.17g068600, LOC100804913

Protein modification > lipidation > glycophosphatidylinositol (GPI) anchor addition > GPI pre-assembly > phosphoethanolamine transferase-I (PIG-N) (1):
LOC100800363

Protein modification > lipidation > glycophosphatidylinositol (GPI) anchor addition > GPI pre-assembly > phosphoethanolamine transferase-II (PIG-F) (2):
- LOC100784506 (phosphatidylinositol-glycan biosynthesis class F protein)
- LOC100527266 (GPI biosynthesis protein family Pig-F)

Protein modification > lipidation > glycophosphatidylinositol (GPI) anchor addition > GPI pre-assembly > phosphodiesterase (PIG-O) (2):
glyma.17g043100, LOC100796578
